MapMan bin: RNA biosynthesis > transcriptional regulation > bZIP  transcription factor superfamily > TGA transcription factor activity > transcriptional co-activator (BOP)
Species: Helianthus annuus
Database: MapMan bin assignment (PLAZA 5.0)
Identifier: 15.5.4.4.2
Parent bin: RNA biosynthesis > transcriptional regulation > bZIP  transcription factor superfamily > TGA transcription factor activity

Genes assigned to this bin (2):
- HanXRQChr05g0141291
- HanXRQChr11g0325771
